Folate biosynthesis - Fimbriimonas ginsengisoli
KEGG pathway fgi00790
Organism: Fimbriimonas ginsengisoli (Prokaryotes > Bacteria > Armatimonadota > Fimbriimonas)
The steps and any description are KEGG's general ones. This genome's genes are matched to them by orthology.
Class: Metabolism > Metabolism of cofactors and vitamins

## PreQ1 biosynthesis, GTP => 7-Aminomethyl-7-deazaguanine (module M00988, complete in this genome)
(1) GTP => Formamidopyrimidine nucleoside triphosphate. GTP + H2O <=> Formamidopyrimidine nucleoside triphosphate (R00428, EC 3.5.4.16). Catalysed by GTP cyclohydrolase IB: OP10G_1589.
(2) Formamidopyrimidine nucleoside triphosphate => 2,5-Diaminopyrimidine nucleoside triphosphate. Formamidopyrimidine nucleoside triphosphate + H2O <=> 2,5-Diaminopyrimidine nucleoside triphosphate + Formate (R05046, EC 3.5.4.16). Catalysed by GTP cyclohydrolase IB: OP10G_1589.
(3) 2,5-Diaminopyrimidine nucleoside triphosphate <=> 2,5-Diamino-6-(5'-triphosphoryl-3',4'-trihydroxy-2'-oxopentyl)-amino-4-oxopyrimidine (R05048, EC 3.5.4.16). Catalysed by GTP cyclohydrolase IB: OP10G_1589.
(4) 2,5-Diamino-6-(5'-triphosphoryl-3',4'-trihydroxy-2'-oxopentyl)-amino-4-oxopyrimidine => 7,8-Dihydroneopterin 3'-triphosphate. 7,8-Dihydroneopterin 3'-triphosphate + H2O <=> 2,5-Diamino-6-(5'-triphosphoryl-3',4'-trihydroxy-2'-oxopentyl)-amino-4-oxopyrimidine (R04639, EC 3.5.4.16). Catalysed by GTP cyclohydrolase IB: OP10G_1589.
(5) 7,8-Dihydroneopterin 3'-triphosphate => 6-Carboxy-5,6,7,8-tetrahydropterin. 7,8-Dihydroneopterin 3'-triphosphate + H2O <=> 6-Carboxy-5,6,7,8-tetrahydropterin + Acetaldehyde + Triphosphate (R09959, EC 4.1.2.50). Catalysed by 6-pyruvoyltetrahydropterin/6-carboxytetrahydropterin synthase: OP10G_1701, OP10G_4271.
(6) 6-Carboxy-5,6,7,8-tetrahydropterin => 7-Carboxy-7-carbaguanine. 6-Carboxy-5,6,7,8-tetrahydropterin <=> 7-Carboxy-7-carbaguanine + Ammonia (R10002, EC 4.3.99.3). Catalysed by 7-carboxy-7-deazaguanine synthase: OP10G_0799.
(7) 7-Carboxy-7-carbaguanine => 7-Cyano-7-carbaguanine. 2 ATP + Ammonia + 7-Carboxy-7-carbaguanine <=> 2 AMP + 2 Diphosphate + 7-Cyano-7-carbaguanine (R09978, EC 6.3.4.20). Catalysed by 7-cyano-7-deazaguanine synthase: OP10G_1641.
(8) 7-Cyano-7-carbaguanine => 7-Aminomethyl-7-carbaguanine. 7-Aminomethyl-7-carbaguanine + 2 NADP+ <=> 7-Cyano-7-carbaguanine + 2 NADPH + 2 H+ (R07605, EC 1.7.1.13). Catalysed by 7-cyano-7-deazaguanine reductase: OP10G_2260.

## Tetrahydrofolate biosynthesis, GTP => THF (module M00126, partly present)
(1) GTP => Formamidopyrimidine nucleoside triphosphate. Reaction R00428 (OP10G_1589), as in step 1 of module M00988.
(2) Formamidopyrimidine nucleoside triphosphate => 2,5-Diaminopyrimidine nucleoside triphosphate. Reaction R05046 (OP10G_1589), as in step 2 of module M00988.
(3) 2,5-Diaminopyrimidine nucleoside triphosphate => 2,5-Diamino-6-(5'-triphosphoryl-3',4'-trihydroxy-2'-oxopentyl)-amino-4-oxopyrimidine. Reaction R05048 (OP10G_1589), as in step 3 of module M00988.
(4) 2,5-Diamino-6-(5'-triphosphoryl-3',4'-trihydroxy-2'-oxopentyl)-amino-4-oxopyrimidine => 7,8-Dihydroneopterin 3'-triphosphate. Reaction R04639 (OP10G_1589), as in step 4 of module M00988.
(5) 7,8-Dihydroneopterin 3'-triphosphate => Dihydroneopterin phosphate. Reaction R04638. No gene is listed for this step.
(6) Dihydroneopterin phosphate => 7,8-Dihydroneopterin. Reaction R04621. No gene is listed for this step.
(7) 7,8-Dihydroneopterin => 6-(Hydroxymethyl)-7,8-dihydropterin. 7,8-Dihydroneopterin <=> Glycolaldehyde + 6-(Hydroxymethyl)-7,8-dihydropterin (R03504, EC 4.1.2.25). Catalysed by 7,8-dihydroneopterin aldolase/epimerase/oxygenase: OP10G_3402.
(8) 6-(Hydroxymethyl)-7,8-dihydropterin => 6-Hydroxymethyl-7,8-dihydropterin diphosphate. ATP + 6-(Hydroxymethyl)-7,8-dihydropterin <=> AMP + 6-Hydroxymethyl-7,8-dihydropterin diphosphate (R03503, EC 2.7.6.3). Catalysed by 2-amino-4-hydroxy-6-hydroxymethyldihydropteridine diphosphokinase: OP10G_1751.
(9) From the product of step 7: 6-(Hydroxymethyl)-7,8-dihydropterin => Dihydropteroate. 6-(Hydroxymethyl)-7,8-dihydropterin + 4-Aminobenzoate <=> Dihydropteroate + H2O (R03066, EC 2.5.1.15). Catalysed by dihydropteroate synthase: OP10G_3388.
(10) From the product of step 8: 6-Hydroxymethyl-7,8-dihydropterin diphosphate => Dihydropteroate. 6-Hydroxymethyl-7,8-dihydropterin diphosphate + 4-Aminobenzoate <=> Diphosphate + Dihydropteroate (R03067, EC 2.5.1.15). Catalysed by dihydropteroate synthase: OP10G_3388.
(11) Dihydropteroate => Dihydrofolate. ATP + Dihydropteroate + L-Glutamate <=> ADP + Orthophosphate + Dihydrofolate (R02237, EC 6.3.2.12, 6.3.2.17). Catalysed by dihydrofolate synthase / folylpolyglutamate synthase: OP10G_4020.
(12) Dihydrofolate <=> Tetrahydrofolate. Reaction R00936 or R00939. No gene is listed for this step.

## Molybdenum cofactor biosynthesis, GTP => molybdenum cofactor (module M00880, partly present)
(1) GTP => (8S)-3',8-Cyclo-7,8-dihydroguanosine 5'-triphosphate. GTP + S-Adenosyl-L-methionine + Reduced acceptor <=> (8S)-3',8-Cyclo-7,8-dihydroguanosine 5'-triphosphate + 5'-Deoxyadenosine + L-Methionine + Acceptor (R09394, EC 4.1.99.22). Catalysed by GTP 3',8-cyclase: OP10G_3755.
(2) (8S)-3',8-Cyclo-7,8-dihydroguanosine 5'-triphosphate => Precursor Z. (8S)-3',8-Cyclo-7,8-dihydroguanosine 5'-triphosphate + H2O <=> Precursor Z + Diphosphate (R11372, EC 4.6.1.17). Catalysed by cyclic pyranopterin monophosphate synthase: OP10G_3754.
(3) Precursor Z => Molybdopterin. Precursor Z + 2 Thiocarboxy-[sulfur-carrier protein] <=> Molybdopterin + 2 Sulfur-carrier protein (R09395, EC 2.8.1.12). Catalysed by molybdopterin synthase catalytic subunit: OP10G_2590.
(4) Molybdopterin => Adenylated molybdopterin. Reaction R09726. No gene is listed for this step.
(5) Adenylated molybdopterin => Molybdoenzyme molybdenum cofactor. Adenylated molybdopterin + Molybdate <=> Molybdoenzyme molybdenum cofactor + AMP + H2O (R09735, EC 2.10.1.1). Catalysed by molybdopterin molybdotransferase: OP10G_2361.

## Further reactions
  GTP => 2,5-Diamino-6-(5-phospho-D-ribosylamino)pyrimidin-4(3H)-one. GTP + 4 H2O <=> Formate + 2,5-Diamino-6-(5-phospho-D-ribosylamino)pyrimidin-4(3H)-one + 2 Orthophosphate (R00425, EC 3.5.4.25). Catalysed by 3,4-dihydroxy 2-butanone 4-phosphate synthase / GTP cyclohydrolase II: OP10G_2301.
  7,8-Dihydroneopterin 3'-triphosphate => 6-Pyruvoyltetrahydropterin. 7,8-Dihydroneopterin 3'-triphosphate <=> 6-Pyruvoyltetrahydropterin + Triphosphate (R04286, EC 4.2.3.12). Catalysed by 6-pyruvoyltetrahydropterin/6-carboxytetrahydropterin synthase: OP10G_1701, OP10G_4271.
  7,8-Dihydroneopterin => 7,8-Dihydroxanthopterin. 7,8-Dihydroneopterin + Oxygen <=> 7,8-Dihydroxanthopterin + Formate + Glycolaldehyde (R11037, EC 1.13.11.81). Catalysed by 7,8-dihydroneopterin aldolase/epimerase/oxygenase: OP10G_3402.
  7,8-Dihydroneopterin <=> 7,8-Dihydromonapterin (R11073, EC 5.1.99.8). Catalysed by 7,8-dihydroneopterin aldolase/epimerase/oxygenase: OP10G_3402.
  Tetrahydrofolate <=> THF-L-glutamate. ATP + Tetrahydrofolate + L-Glutamate <=> ADP + Orthophosphate + THF-L-glutamate (R00942, EC 6.3.2.17). Catalysed by dihydrofolate synthase / folylpolyglutamate synthase: OP10G_4020.
  Tetrahydrobiopterin => 4a-Hydroxytetrahydrobiopterin. L-Phenylalanine + Tetrahydrobiopterin + Oxygen <=> L-Tyrosine + 4a-Hydroxytetrahydrobiopterin (R07211, EC 1.14.16.1). Catalysed by phenylalanine-4-hydroxylase: OP10G_3514.
  4a-Hydroxytetrahydrobiopterin => Dihydrobiopterin. 4a-Hydroxytetrahydrobiopterin <=> Dihydrobiopterin + H2O (R04734, EC 4.2.1.96). Catalysed by 4a-hydroxytetrahydrobiopterin dehydratase: OP10G_3073.
  Molybdoenzyme molybdenum cofactor => Guanylyl molybdenum cofactor. Molybdoenzyme molybdenum cofactor + GTP <=> Guanylyl molybdenum cofactor + Diphosphate (R11581, EC 2.7.7.77). Catalysed by molybdenum cofactor guanylyltransferase: OP10G_2360.
  Molybdoenzyme molybdenum cofactor => Cytidylyl molybdenum cofactor. Molybdoenzyme molybdenum cofactor + CTP <=> Cytidylyl molybdenum cofactor + Diphosphate (R11582, EC 2.7.7.76). Catalysed by molybdenum cofactor cytidylyltransferase: OP10G_3161.
  Chorismate => 4-Amino-4-deoxychorismate. Chorismate + L-Glutamine <=> 4-Amino-4-deoxychorismate + L-Glutamate (R01716, EC 2.6.1.85). Catalysed by para-aminobenzoate synthetase component II: OP10G_1236; para-aminobenzoate synthetase / 4-amino-4-deoxychorismate lyase: OP10G_1653.
  4-Amino-4-deoxychorismate => 4-Aminobenzoate. 4-Amino-4-deoxychorismate <=> 4-Aminobenzoate + Pyruvate (R05553, EC 4.1.3.38). Catalysed by para-aminobenzoate synthetase / 4-amino-4-deoxychorismate lyase: OP10G_1653.
  THF-polyglutamate <=> THF-polyglutamate. ATP + THF-polyglutamate(n) + L-Glutamate <=> ADP + Orthophosphate + THF-polyglutamate(n+1) (R04241, EC 6.3.2.17). Catalysed by dihydrofolate synthase / folylpolyglutamate synthase: OP10G_4020.

## Modules complete in this genome
  PreQ1 biosynthesis, GTP => 7-Aminomethyl-7-deazaguanine (M00988)
